One subsystem of Path2Models BMID000000140942, a genome-scale metabolic model of Ostreococcus tauri: 1 reaction and 1 gene.
The model assigns no subsystems; reactions are grouped by the KEGG pathway of their KEGG reaction, so a group may be only a fragment of its pathway. Arrows are two-way because the pipeline did not curate directions.

1. Urea amidohydrolase, EC 3.5.1.5
   2 H(+) + urea + H2O <=> CO(2) + 2 NH4(+)  (intracellular)
   Genes: OT_ostta15g01700

Subsystem: Atrazine degradation